Degradation of flavonoids - Anaerocolumna chitinilytica
KEGG pathway acht00946
Organism: Anaerocolumna chitinilytica (Prokaryotes > Bacteria > Clostridia > Anaerocolumna)
Derived from the reference map by orthology, which does not show that the pathway is active here.
Class: Metabolism > Biosynthesis of other secondary metabolites

Flavonoids are polyphenolic compounds with the C6-C3-C6 skeleton structure. Natural flavonoids, including their O-glycoside and C-glycoside forms, are synthesized as plant secondary metabolites and thus ubiquitously found in foods of plant origin. Because of the potential health benefits of dietary flavonoids, there has been much interest in characterizing the involvement of gut microbiome and identifying key metabolites and their interactions. For example, equol metabolized from soy products is known to have estrogenic activity.

Reactions:
- Eriodictyol => 3-Hydroxyphloretin. Eriodictyol + NADH + H+ <=> 3-Hydroxyphloretin + NAD+ (R13072). Catalysed by flavanone/flavanol-cleaving reductase: bsdcttw_16810.
- Naringenin => Phloretin. Naringenin + NADH + H+ <=> Phloretin + NAD+ (R13073). Catalysed by flavanone/flavanol-cleaving reductase: bsdcttw_16810.
- Daidzin => Daidzein. Daidzin + H2O <=> Daidzein + beta-D-Glucose (R13051, EC 3.2.1.21). Catalysed by beta-glucosidase: bsdcttw_06380, bsdcttw_06390, bsdcttw_06400, bsdcttw_09520, bsdcttw_12440, bsdcttw_17270, bsdcttw_20330, bsdcttw_22790, bsdcttw_22860, bsdcttw_23530, bsdcttw_33420, bsdcttw_33480; beta-glucosidase: bsdcttw_15740, bsdcttw_39220.
- Genistin => Genistein. Genistin + H2O <=> Genistein + beta-D-Glucose (R13052, EC 3.2.1.21). Catalysed by beta-glucosidase: bsdcttw_06380, bsdcttw_06390, bsdcttw_06400, bsdcttw_09520, bsdcttw_12440, bsdcttw_17270, bsdcttw_20330, bsdcttw_22790, bsdcttw_22860, bsdcttw_23530, bsdcttw_33420, bsdcttw_33480; beta-glucosidase: bsdcttw_15740, bsdcttw_39220.
- Rutin => Isoquercitrin. Rutin + H2O <=> Isoquercitrin + beta-L-Rhamnose (R13063, EC 3.2.1.40). Catalysed by alpha-L-rhamnosidase: bsdcttw_10590, bsdcttw_18000.
- Isoquercitrin => Quercetin. Isoquercitrin + H2O <=> Quercetin + beta-D-Glucose (R13065, EC 3.2.1.21). Catalysed by beta-glucosidase: bsdcttw_06380, bsdcttw_06390, bsdcttw_06400, bsdcttw_09520, bsdcttw_12440, bsdcttw_17270, bsdcttw_20330, bsdcttw_22790, bsdcttw_22860, bsdcttw_23530, bsdcttw_33420, bsdcttw_33480; beta-glucosidase: bsdcttw_15740, bsdcttw_39220.
- Naringin => Naringenin 7-O-beta-D-glucoside. Naringin + H2O <=> Naringenin 7-O-beta-D-glucoside + beta-L-Rhamnose (R13064, EC 3.2.1.40). Catalysed by alpha-L-rhamnosidase: bsdcttw_10590, bsdcttw_18000.
- Naringenin 7-O-beta-D-glucoside => Naringenin. Naringenin 7-O-beta-D-glucoside + H2O <=> Naringenin + beta-D-Glucose (R13081, EC 3.2.1.21). Catalysed by beta-glucosidase: bsdcttw_06380, bsdcttw_06390, bsdcttw_06400, bsdcttw_09520, bsdcttw_12440, bsdcttw_17270, bsdcttw_20330, bsdcttw_22790, bsdcttw_22860, bsdcttw_23530, bsdcttw_33420, bsdcttw_33480; beta-glucosidase: bsdcttw_15740, bsdcttw_39220.
